Pathway: Flagellar assembly - Candidatus Nitrospira neomarina
KEGG pathway nneo02040
Organism: Candidatus Nitrospira neomarina (Prokaryotes > Bacteria > Nitrospirota > Nitrospira)
The steps and any description are KEGG's general ones. This genome's genes are matched to them by orthology.
Only part of this genome's gene assignments is listed here.
Class: Cellular Processes > Cell motility

[Genes]
* flgA (PQG83_03410): flagellar basal body P-ring formation protein FlgA [K02386]
* flgB (PQG83_03130): flagellar basal-body rod protein FlgB [K02387]
* flgC (PQG83_03135): flagellar basal-body rod protein FlgC [K02388]
* flgG (PQG83_03405): flagellar basal-body rod protein FlgG [K02392]
* PQG83_03420: flagellar basal body P-ring protein FlgI [K02394]
* flgK (PQG83_03440): flagellar hook-associated protein 1 [K02396]
* flgL (PQG83_03445): flagellar hook-associated protein 3 FlgL [K02397]
* flhA (PQG83_03230): flagellar biosynthesis protein FlhA [K02400]
* flhB (PQG83_03225): flagellar biosynthesis protein FlhB [K02401]
* fliD (PQG83_03585): flagellar hook-associated protein 2 [K02407]
* fliE (PQG83_03140): flagellar hook-basal body complex protein FliE [K02408]
* fliF (PQG83_03145): flagellar M-ring protein FliF [K02409]
* fliG (PQG83_03150): flagellar motor switch protein FliG [K02410]
* PQG83_03160: FliI/YscN family ATPase [K02412; EC 7.4.2.8]
* fliM (PQG83_03195): flagellar motor switch protein FliM [K02416]
* fliN (PQG83_03200): flagellar motor switch protein FliN [K02417]
* fliP (PQG83_03210): flagellar biosynthesis protein FliP [K02419]
* fliQ (PQG83_03215): flagellar biosynthesis protein FliQ [K02420]
* fliR (PQG83_03220): flagellar biosynthesis protein FliR [K02421]
* fliS (PQG83_03590): flagellar secretion chaperone FliS [K02422]
* rpoN (PQG83_18325): RNA polymerase sigma-54 factor [K03092]
